One subsystem of EMBL GEMs Geobacter bemidjiensis Bem, a genome-scale metabolic model of Geobacter bemidjiensis Bem: 4 reactions and 6 genes.
The model file names no subsystems; reactions are grouped by the subsystem or pathway that their identifiers have in BiGG, VMH, KEGG or MetaCyc, so a group may be only a fragment of its pathway.

reaction | equation | compartment | EC | gene rule | PMID
Adenosine 5'-phosphosulfate reductase; | Adenosine 5'-phosphosulfate + Reduced thioredoxin → AMP + 2 H+ + Sulfite + Oxidized thioredoxin | cytosol | 1.8.4.10 | WP_012530788.1 | -
Sulfite reductase (ferredoxin dependent) | 8 H+ + Sulfite + 3 Ferredoxin (reduced form 4:2) → 3 H2O + Hydrogen sulfide + 3 Ferredoxin (oxidized form 4:2) | cytosol | - | WP_012528710.1 or (WP_012529049.1 and WP_012530410.1) | -
Sulfite reductase (NADPH2) | 5 H+ + 3 NADPH + Sulfite → 3 H2O + Hydrogen sulfide + 3 NADP+ | cytosol | 1.8.1.2 | WP_012529049.1 and WP_012530410.1 | -
Sulfite reductase (cytochrome) periplasmic | 8 H+ + Sulfite + 6 Periplasmic cytochromes c type - reduced → 3 H2O + Hydrogen sulfide + 6 Periplasmic cytochromes c type oxidized | periplasm | - | WP_012530504.1 or WP_012531357.1 | -

Subsystem: Sulfur metabolism